# Eggerthellaceae bacterium PR-HUZ602407-17

Carbohydrate-active enzymes of this genome, by CAZy family (locus or protein name [GenBank protein]).
Taxonomy ID: 3416907
Lineage: cellular organisms; Bacteria; Bacillati; Actinomycetota; Coriobacteriia; Eggerthellales; Eggerthellaceae; unclassified Eggerthellaceae
Glycoside Hydrolases (GH) in 1 proteins; GlycosylTransferases (GT) in 18 proteins; Carbohydrate Esterases (CE) in 2 proteins; Carbohydrate-Binding Modules (CBM) in 1 proteins

GT2 (9): ACTQKJ_00965 [XZE89340.1]; ACTQKJ_02590 [XZE89634.1]; ACTQKJ_02595 [XZE89635.1]; ACTQKJ_02585 [XZE89633.1]; ACTQKJ_05345 [XZE88952.1]; ACTQKJ_02600 [XZE89636.1]; ACTQKJ_03870 [XZE88676.1]; ACTQKJ_05350 [XZE88953.1]; ACTQKJ_02835 [XZE89681.1]
GT4 (2): ACTQKJ_03845 [XZE88671.1]; ACTQKJ_03185 [XZE88543.1]
GT28 (2): ACTQKJ_04735 (MurG) [XZE88841.1]; ACTQKJ_01950 [XZE89523.1]
GT51 (2): ACTQKJ_00395 [XZE89234.1]; ACTQKJ_00385 [XZE89232.1]
GT119 (3): ACTQKJ_06345 [XZE89136.1]; ACTQKJ_01820 [XZE89753.1]; ACTQKJ_04740 [XZE88842.1]
CE4 (1): ACTQKJ_05335 [XZE88950.1]
CE9 (1): ACTQKJ_04250 (NagA) [XZE88750.1]
CBM13+CBM13+CBM13+GH25 (1): ACTQKJ_00910 [XZE89329.1]